Lipoic acid metabolism - Pantoea anthophila
KEGG pathway pano00785
Organism: Pantoea anthophila (Prokaryotes > Bacteria > Enterobacteria > Pantoea)
The steps and any description are KEGG's general ones. This genome's genes are matched to them by orthology.
Only part of this genome's gene assignments is listed here.
Class: Metabolism > Metabolism of cofactors and vitamins

Pyruvate oxidation, pyruvate => acetyl-CoA (module M00307, complete in this genome):
(1) Pyruvate + Thiamin diphosphate => 2-(alpha-Hydroxyethyl)thiamine diphosphate. Pyruvate + Thiamin diphosphate <=> 2-(alpha-Hydroxyethyl)thiamine diphosphate + CO2 (R00014, EC 1.2.4.1). Catalysed by pyruvate dehydrogenase E1 component: aceE (OJ965_17595).
(2) 2-(alpha-Hydroxyethyl)thiamine diphosphate + Enzyme N6-(lipoyl)lysine <=> [Dihydrolipoyllysine-residue acetyltransferase] S-acetyldihydrolipoyllysine + Thiamin diphosphate (R03270, EC 1.2.4.1). Catalysed by pyruvate dehydrogenase E1 component: aceE.
(3) [Dihydrolipoyllysine-residue acetyltransferase] S-acetyldihydrolipoyllysine => Acetyl-CoA + Enzyme N6-(dihydrolipoyl)lysine. Acetyl-CoA + Enzyme N6-(dihydrolipoyl)lysine <=> CoA + [Dihydrolipoyllysine-residue acetyltransferase] S-acetyldihydrolipoyllysine (R02569, EC 2.3.1.12). Catalysed by pyruvate dehydrogenase E2 component (dihydrolipoyllysine-residue acetyltransferase): aceF (OJ965_17590).
* Alternative to steps 1-3: Pyruvate => Acetyl-CoA. Pyruvate + CoA + NAD+ <=> Acetyl-CoA + CO2 + NADH + H+ (R00209, EC 1.2.1.104). Catalysed by pyruvate dehydrogenase E1 component: aceE; dihydrolipoyl dehydrogenase: lpdA (OJ965_17585); pyruvate dehydrogenase E2 component (dihydrolipoyllysine-residue acetyltransferase): aceF.
(4) Enzyme N6-(dihydrolipoyl)lysine <=> Enzyme N6-(lipoyl)lysine. Enzyme N6-(dihydrolipoyl)lysine + NAD+ <=> Enzyme N6-(lipoyl)lysine + NADH + H+ (R07618, EC 1.8.1.4). Catalysed by dihydrolipoyl dehydrogenase: lpdA.

Lipoic acid biosynthesis, plants and bacteria, octanoyl-ACP => dihydrolipoyl-E2/H (module M00881, complete in this genome):
(1) Octanoyl-[acp] => [Lipoyl-carrier protein E2]-N6-octanoyl-L-lysine. Octanoyl-[acp] + Lipoyl-carrier protein E2 <=> [Lipoyl-carrier protein E2]-N6-octanoyl-L-lysine + Acyl-carrier protein (R12427, EC 2.3.1.181). Catalysed by lipoyl(octanoyl) transferase: lipB (OJ965_15915).
(2) [Lipoyl-carrier protein E2]-N6-octanoyl-L-lysine => Enzyme N6-(dihydrolipoyl)lysine. [Lipoyl-carrier protein E2]-N6-octanoyl-L-lysine + [Fe-S] cluster scaffold protein carrying a [4Fe-4S]2+ cluster + 2 S-Adenosyl-L-methionine + 2 Reduced [2Fe-2S] ferredoxin + 8 H+ <=> Enzyme N6-(dihydrolipoyl)lysine + [Fe-S] cluster scaffold protein + 2 Hydrogen sulfide + 4 Fe2+ + 2 L-Methionine + 2 5'-Deoxyadenosine + 2 Oxidized [2Fe-2S] ferredoxin (R12423, EC 2.8.1.8). Catalysed by lipoyl synthase: lipA (OJ965_15920).
(3) From the substrate of step 1: Octanoyl-[acp] => [Glycine cleavage system H]-N6-octanoyl-L-lysine. Octanoyl-[acp] + Glycine cleavage system H <=> [Glycine cleavage system H]-N6-octanoyl-L-lysine + Acyl-carrier protein (R12428, EC 2.3.1.181). Catalysed by lipoyl(octanoyl) transferase: lipB.
(4) [Glycine cleavage system H]-N6-octanoyl-L-lysine => Dihydrolipoylprotein. [Glycine cleavage system H]-N6-octanoyl-L-lysine + [Fe-S] cluster scaffold protein carrying a [4Fe-4S]2+ cluster + 2 S-Adenosyl-L-methionine + 2 Reduced [2Fe-2S] ferredoxin + 8 H+ <=> Dihydrolipoylprotein + [Fe-S] cluster scaffold protein + 2 Hydrogen sulfide + 4 Fe2+ + 2 L-Methionine + 2 5'-Deoxyadenosine + 2 Oxidized [2Fe-2S] ferredoxin (R12424, EC 2.8.1.8). Catalysed by lipoyl synthase: lipA.

Glycine cleavage system (module M00621, complete in this genome):
(1) Glycine + Lipoylprotein <=> [Protein]-S8-aminomethyldihydrolipoyllysine + CO2 (R03425, EC 1.4.4.2). Catalysed by glycine cleavage system P protein (glycine dehydrogenase): gcvP (OJ965_06230).
(2) [Protein]-S8-aminomethyldihydrolipoyllysine + Tetrahydrofolate <=> Dihydrolipoylprotein + 5,10-Methylenetetrahydrofolate + Ammonia (R04125, EC 2.1.2.10). Catalysed by glycine cleavage system T protein (aminomethyltransferase): gcvT (OJ965_06220).
(3) Dihydrolipoylprotein <=> Lipoylprotein. Dihydrolipoylprotein + NAD+ <=> Lipoylprotein + NADH + H+ (R03815, EC 1.8.1.4). Catalysed by dihydrolipoyl dehydrogenase: lpdA.
(4) From the substrate of step 2: Glycine + Tetrahydrofolate => Ammonia + 5,10-Methylenetetrahydrofolate. Glycine + Tetrahydrofolate + NAD+ <=> 5,10-Methylenetetrahydrofolate + Ammonia + CO2 + NADH + H+ (R01221, EC 1.4.1.27). Catalysed by glycine cleavage system P protein (glycine dehydrogenase): gcvP; dihydrolipoyl dehydrogenase: lpdA; glycine cleavage system T protein (aminomethyltransferase): gcvT; glycine cleavage system H protein: gcvH (OJ965_06225).

Further reactions:
* 2-Oxoglutarate + Thiamin diphosphate => 3-Carboxy-1-hydroxypropyl-ThPP. 2-Oxoglutarate + Thiamin diphosphate <=> 3-Carboxy-1-hydroxypropyl-ThPP + CO2 (R00621, EC 1.2.4.2). Catalysed by 2-oxoglutarate dehydrogenase E1 component: sucA (OJ965_15610).
* 3-Carboxy-1-hydroxypropyl-ThPP + Enzyme N6-(lipoyl)lysine <=> [Dihydrolipoyllysine-residue succinyltransferase] S-succinyldihydrolipoyllysine + Thiamin diphosphate (R03316, EC 1.2.4.2). Catalysed by 2-oxoglutarate dehydrogenase E1 component: sucA.
* [Dihydrolipoyllysine-residue succinyltransferase] S-glutaryldihydrolipoyllysine => Enzyme N6-(dihydrolipoyl)lysine + Glutaryl-CoA. Glutaryl-CoA + Enzyme N6-(dihydrolipoyl)lysine <=> CoA + [Dihydrolipoyllysine-residue succinyltransferase] S-glutaryldihydrolipoyllysine (R02571, EC 2.3.1.61). Catalysed by 2-oxoglutarate dehydrogenase E2 component (dihydrolipoamide succinyltransferase): odhB (OJ965_15605).
* [Dihydrolipoyllysine-residue succinyltransferase] S-succinyldihydrolipoyllysine => Succinyl-CoA + Enzyme N6-(dihydrolipoyl)lysine. Succinyl-CoA + Enzyme N6-(dihydrolipoyl)lysine <=> CoA + [Dihydrolipoyllysine-residue succinyltransferase] S-succinyldihydrolipoyllysine (R02570, EC 2.3.1.61). Catalysed by 2-oxoglutarate dehydrogenase E2 component (dihydrolipoamide succinyltransferase): odhB.

Modules complete in this genome:
* Glycine cleavage system (M00621)
* Pyruvate oxidation, pyruvate => acetyl-CoA (M00307)
* Lipoic acid biosynthesis, plants and bacteria, octanoyl-ACP => dihydrolipoyl-E2/H (M00881)
